7,8-dihydroneopterin triphosphate biosynthesis in Aeromicrobium endophyticum

Class: Cofactor biosynthesis. Proteins placed by automatic annotation (unreviewed entries).

Sub-pathway: 7,8-dihydroneopterin triphosphate from GTP
Step 1 of 1: GTP cyclohydrolase I (EC 3.5.4.16). Genes: folE (DX116_02850, A0A371PAU2)
  GTP + H2O = 7,8-dihydroneopterin 3'-triphosphate + formate + H(+) [RHEA:17473]
